A KEGG organism pathway
Organism: Streptomyces liliifuscus (Prokaryotes > Bacteria > Actinomycetota > Streptomyces)
Projected from a reference pathway through KEGG orthologs, so not all of it need apply to this organism.

Reaction sequence 1
Step 1: Acetyl-CoA <=> Acetyl phosphate. Acetyl-CoA + Orthophosphate <=> CoA + Acetyl phosphate (R00230, EC 2.3.1.8). Catalysed by phosphate acetyltransferase: pta (JEQ17_15425).
Step 2: Acetyl phosphate <=> Acetate. ATP + Acetate <=> ADP + Acetyl phosphate (R00315, EC 2.7.2.1). Catalysed by acetate kinase: JEQ17_43780, JEQ17_15430.

Further reactions
* L-Cysteate => Taurine. L-Cysteate <=> Taurine + CO2 (R01682, EC 4.1.1.15). Catalysed by glutamate decarboxylase: JEQ17_25980.
* 2-Oxoglutarate + Taurine => L-Glutamate + Sulfoacetaldehyde. Taurine + 2-Oxoglutarate <=> Sulfoacetaldehyde + L-Glutamate (R01684, EC 2.6.1.55). Catalysed by taurine---2-oxoglutarate transaminase: JEQ17_25305.
* L-Glutamate => 2-Oxoglutarate. L-Glutamate + NAD+ + H2O <=> 2-Oxoglutarate + Ammonia + NADH + H+ (R00243, EC 1.4.1.2). Catalysed by glutamate dehydrogenase: JEQ17_28535.
* Taurine => 5-L-Glutamyl-taurine. (5-L-Glutamyl)-peptide + Taurine <=> Peptide + 5-L-Glutamyl-taurine (R01687, EC 2.3.2.2). Catalysed by gamma-glutamyltranspeptidase / glutathione hydrolase: JEQ17_10725, ggt (JEQ17_10805).
* Taurine => Aminoacetaldehyde + Sulfite. Taurine + 2-Oxoglutarate + Oxygen <=> Sulfite + Aminoacetaldehyde + Succinate + CO2 (R05320, EC 1.14.11.17). Catalysed by taurine dioxygenase: JEQ17_04785.
* L-Alanine <=> Pyruvate. L-Alanine + NAD+ + H2O <=> Pyruvate + Ammonia + NADH + H+ (R00396, EC 1.4.1.1). Catalysed by alanine dehydrogenase: ald (JEQ17_36190).
* 3-Sulfino-L-alanine => Hypotaurine. 3-Sulfino-L-alanine <=> Hypotaurine + CO2 (R02466, EC 4.1.1.15). Catalysed by glutamate decarboxylase: JEQ17_25980.

Compounds on the reference map, across all species
Pyruvate; Acetyl-CoA; L-Glutamate; 2-Oxoglutarate; Acetate; L-Alanine; Acetaldehyde; Sulfite; L-Cysteine; Acetyl phosphate; Taurine; L-Cysteate; Hypotaurine; Sulfoacetaldehyde; 3-Sulfino-L-alanine; Cysteamine; Taurocyamine; N-Phosphotaurocyamine; Taurocholate; 2-Hydroxyethanesulfonate; 5-L-Glutamyl-taurine; Aminoacetaldehyde; Sulfoacetate; Sulfoacetyl-CoA

Name of this pathway: Taurine and hypotaurine metabolism - Streptomyces liliifuscus
KEGG pathway slf00430
Class: Metabolism > Metabolism of other amino acids

Modules complete in this genome
* Phosphate acetyltransferase-acetate kinase pathway, acetyl-CoA => acetate (M00579)

Related pathways
* Cysteine and methionine metabolism; Cyanoamino acid metabolism; Glutathione metabolism; Pyruvate metabolism; Sulfur metabolism
